Glycine, serine, alanine, and threonine metabolism in Shigella dysenteriae Sd197
Subsystem of AGORA2 Shigella dysenteriae Sd197, a genome-scale metabolic model of Shigella dysenteriae Sd197, version 2.01. It holds 19 reactions and 27 genes.

reaction | equation | compartment | EC | gene rule | PMID
aspartate kinase, irreversible | L-aspartate + ATP → 4-Phospho-L-aspartate + ADP | cytosol | - | 300267.13.1.peg or 300267.13.4464.peg or 300267.13.4978.peg | -
aspartate-semialdehyde dehydrogenase | L-Aspartate 4-semialdehyde + NADP+ + phosphate ⇌ 4-Phospho-L-aspartate + H+ + NADPH | cytosol | 1.2.1.11 | 300267.13.4250_2.peg | -
Choline sulfate sulfohydrolase | Choline sulfate + H2O → Choline + H+ + sulfate | cytosol | 3.1.6.6 | g.231.peg.4698 or g.231.peg.1567 | -
choline dehydrogenase | Choline + NAD+ → betaine aldehyde + H+ + NADH | cytosol | 1.1.1.-, 1.1.1.1 | g.231.peg.774 or g.231.peg.1679 or g.231.peg.4308 | -
homoserine dehydrogenase (NADH) | L-homoserine + NAD+ ⇌ L-Aspartate 4-semialdehyde + H+ + NADH | cytosol | 1.1.1.3 | 300267.13.1_1.peg or 300267.13.4464_1.peg | -
homoserine dehydrogenase (NADPH) | L-homoserine + NADP+ ⇌ L-Aspartate 4-semialdehyde + H+ + NADPH | cytosol | 1.1.1.3 | 300267.13.1.peg or 300267.13.4464.peg | -
homoserine kinase | ATP + L-homoserine → ADP + H+ + O-phosphonato-L-homoserine(2-) | cytosol | 2.7.1.39 | 300267.13.2_6.peg | -
Threonine Synthase | H2O + O-phosphonato-L-homoserine(2-) → phosphate + L-threonine | cytosol | 4.2.3.1 | 300267.13.3.peg | -
Threonine aldolase | L-threonine → Acetaldehyde + Glycine | cytosol | - | 300267.13.2886.peg | -
glycine-cleavage complex | Glycine + H+ + Lipoylprotein → S-Aminomethyldihydrolipoylprotein + CO2 | cytosol | 1.4.4.2 | g.231.peg.3355 | -
glycine cleavage complex | S-Aminomethyldihydrolipoylprotein + 5,6,7,8-Tetrahydrofolate → Dihydrolipolprotein + 5,10-Methylenetetrahydrofolate + Ammonium | cytosol | 2.1.2.10 | (g.231.peg.3186 and g.231.peg.3621) or g.231.peg.2129 | -
glycine-cleavage complex | Dihydrolipolprotein + NAD+ → H+ + Lipoylprotein + NADH | cytosol | 1.8.1.4 | g.231.peg.778 or (g.231.peg.3355 and g.231.peg.3186) or (unknown gene and g.231.peg.3186 and unknown gene) | -
Glycine Hydroxymethyltransferase, Reversible | L-serine + 5,6,7,8-Tetrahydrofolate ⇌ Glycine + H2O + 5,10-Methylenetetrahydrofolate | cytosol | 2.1.2.1 | 300267.13.3305.peg | -
glycine C-acetyltransferase | Acetyl-CoA + Glycine ⇌ L-2-amino-3-oxobutanoic acid + CoA | cytosol | 2.3.1.29 | 300267.13.4766_4.peg | -
L-threonine dehydrogenase | NAD+ + L-threonine → L-2-amino-3-oxobutanoic acid + H+ + NADH | cytosol | 1.1.1.103 | 300267.13.4765.peg | -
L-Threonine Deaminase | L-threonine → 2-Oxobutanoate + Ammonium | cytosol | 4.3.1.19 | 300267.13.3955_2.peg or 300267.13.4689_3.peg | -
Phosphoserine Transaminase | 3-phosphonatooxypyruvate(3-) + L-glutamate → 2-Oxoglutarate + O-Phospho-L-serine | cytosol | 2.6.1.52 | 300267.13.2839_2.peg | -
Phosphoserine Phosphatase (L-Serine) | H2O + O-Phospho-L-serine → phosphate + L-serine | cytosol | 3.1.3.3 | 300267.13.5511_4.peg | -
d_Serine deaminase | D-serine → Ammonium + Pyruvate | cytosol | 4.3.1.18 | g.231.peg.2198 | -